# Protein biosynthesis > ribosome biogenesis > large ribosomal subunit (LSU) > LSU proteome > component eL33

Organism: Oryza sativa Japonica Group
Source: MapMan bin assignment (MapMan store resource 541)

Genes assigned to this bin (3):
- LOC4330946 (large ribosomal subunit protein eL33w)
- LOC4339572 (large ribosomal subunit protein eL33z)
- LOC9271790 (large ribosomal subunit protein eL33z)

Identifier: 17.1.2.1.36
Parent bin: Protein biosynthesis > ribosome biogenesis > large ribosomal subunit (LSU) > LSU proteome
